Cell wall organisation > lignin > monolignol biosynthesis > cinnamoyl-CoA reductase (CCR)
Malus domestica, MapMan bin assignment (PLAZA 5.0)

Identifier: 21.6.1.5
Parent bin: Cell wall organisation > lignin > monolignol biosynthesis

Genes assigned to this bin (2):
- MD09G1224200
- MD17G1222400
